Clusters of the STRING functional association network
Organism: Henriciella pelagia

Nucleotide-excision repair: GCA_002088945_00447; GCA_002088945_00658; GCA_002088945_01087; GCA_002088945_01214; GCA_002088945_01974; GCA_002088945_02274
Mixed, incl. Amino acid salvage, and tRNA 3-trailer cleavage: GCA_002088945_01057; GCA_002088945_01058; GCA_002088945_01060; GCA_002088945_01061; GCA_002088945_03302; GCA_002088945_03303
Mixed, incl. Glutathione biosynthetic process, and Aminopeptidase: GCA_002088945_00151; GCA_002088945_00230; GCA_002088945_00568; GCA_002088945_00637; GCA_002088945_00638; GCA_002088945_00639; GCA_002088945_00640; GCA_002088945_00827; GCA_002088945_01519; GCA_002088945_01690; GCA_002088945_01691; GCA_002088945_01692; GCA_002088945_02252; GCA_002088945_02432; GCA_002088945_02539; GCA_002088945_02540; GCA_002088945_02645; GCA_002088945_02646; GCA_002088945_02647; GCA_002088945_02722; GCA_002088945_02723; GCA_002088945_02725; GCA_002088945_02786; GCA_002088945_02787; GCA_002088945_02802; GCA_002088945_02804; GCA_002088945_03008; GCA_002088945_03016; GCA_002088945_03017
Mixed, incl. Glutathione biosynthetic process, and Aminopeptidase: GCA_002088945_00151; GCA_002088945_00230; GCA_002088945_00568; GCA_002088945_01519; GCA_002088945_01690; GCA_002088945_01691; GCA_002088945_01692; GCA_002088945_02539; GCA_002088945_02540; GCA_002088945_02722; GCA_002088945_02723; GCA_002088945_02725; GCA_002088945_03008; GCA_002088945_03016; GCA_002088945_03017
Glutathione biosynthetic process, and Aminopeptidase: GCA_002088945_00151; GCA_002088945_00230; GCA_002088945_00568; GCA_002088945_01519; GCA_002088945_01690; GCA_002088945_01691; GCA_002088945_01692; GCA_002088945_03008; GCA_002088945_03016; GCA_002088945_03017
Cytosol aminopeptidase family, catalytic domain, and Glutathione biosynthetic process: GCA_002088945_00151; GCA_002088945_00230; GCA_002088945_00568; GCA_002088945_01519; GCA_002088945_03017
Mixed, incl. Putative 2OG-Fe(II) oxygenase, and Protein stabilization: GCA_002088945_02539; GCA_002088945_02540; GCA_002088945_02722; GCA_002088945_02723; GCA_002088945_02725
Mixed, incl. Prolyl oligopeptidase family, and Metalloprotease: GCA_002088945_00827; GCA_002088945_02252; GCA_002088945_02432; GCA_002088945_02645; GCA_002088945_02646; GCA_002088945_02647; GCA_002088945_02786; GCA_002088945_02787; GCA_002088945_02802; GCA_002088945_02804
Mixed, incl. Initiation factor, and Dienelactone hydrolase family: GCA_002088945_02645; GCA_002088945_02646; GCA_002088945_02647; GCA_002088945_02802; GCA_002088945_02804
Prolyl oligopeptidase family, and Metalloprotease: GCA_002088945_00827; GCA_002088945_02252; GCA_002088945_02432; GCA_002088945_02786; GCA_002088945_02787
Mostly uncharacterized, incl. Cellular aldehyde metabolic process, and HNH nucleases: GCA_002088945_00597; GCA_002088945_00598; GCA_002088945_00599; GCA_002088945_00600; GCA_002088945_00601; GCA_002088945_00602; GCA_002088945_00609; GCA_002088945_00610; GCA_002088945_00611; GCA_002088945_01435; GCA_002088945_01436; GCA_002088945_01770; GCA_002088945_01771; GCA_002088945_01772; GCA_002088945_01773; GCA_002088945_02391; GCA_002088945_02394; GCA_002088945_02395; GCA_002088945_03224; GCA_002088945_03225; GCA_002088945_03226; GCA_002088945_03227
Mostly uncharacterized, incl. HNH nucleases, and Aldo/keto reductase family: GCA_002088945_00597; GCA_002088945_00598; GCA_002088945_00599; GCA_002088945_00600; GCA_002088945_00601; GCA_002088945_00602; GCA_002088945_00609; GCA_002088945_00610; GCA_002088945_00611; GCA_002088945_01435; GCA_002088945_01436
Mixed, incl. Aldo/keto reductase family, and AMP-binding enzyme C-terminal domain: GCA_002088945_00597; GCA_002088945_00598; GCA_002088945_00599; GCA_002088945_00600; GCA_002088945_00601; GCA_002088945_00602
Mixed, incl. HNH nucleases, and Ketone catabolic process: GCA_002088945_00609; GCA_002088945_00610; GCA_002088945_00611; GCA_002088945_01435; GCA_002088945_01436
Mixed, incl. 1,4-dihydroxy-2-naphthoyl-CoA thioesterase activity, and Serine aminopeptidase, S33: GCA_002088945_01770; GCA_002088945_01771; GCA_002088945_01772; GCA_002088945_01773; GCA_002088945_03224; GCA_002088945_03225; GCA_002088945_03226; GCA_002088945_03227
Mostly uncharacterized, incl. Aldolase/RraA, and Peptidyl-serine acetylation: GCA_002088945_01965; GCA_002088945_01966; GCA_002088945_01968; GCA_002088945_01969; GCA_002088945_01970; GCA_002088945_02311; GCA_002088945_02313; GCA_002088945_02314; GCA_002088945_02315; GCA_002088945_03381; GCA_002088945_03382; GCA_002088945_03383; GCA_002088945_03385; GCA_002088945_03386
Mixed, incl. Aldolase/RraA, and Phosphoglycerate dehydrogenase activity: GCA_002088945_03381; GCA_002088945_03382; GCA_002088945_03383; GCA_002088945_03385; GCA_002088945_03386
Mixed, incl. Peptidyl-serine acetylation, and Protein of unknown function, DUF: GCA_002088945_01965; GCA_002088945_01966; GCA_002088945_01968; GCA_002088945_01969; GCA_002088945_01970
Mixed, incl. AAA domain, and Response to peptide: GCA_002088945_02364; GCA_002088945_02365; GCA_002088945_02366; GCA_002088945_02718; GCA_002088945_03323; GCA_002088945_03324
Four-way junction helicase activity, and DNA integration: GCA_002088945_02321; GCA_002088945_02623; GCA_002088945_02624; GCA_002088945_02625; GCA_002088945_02626
Mixed, incl. Transposase activity, and Helix_turn_helix, mercury resistance: GCA_002088945_00023; GCA_002088945_00024; GCA_002088945_00025; GCA_002088945_01052; GCA_002088945_01053; GCA_002088945_01054; GCA_002088945_01055; GCA_002088945_01625; GCA_002088945_01626; GCA_002088945_01703; GCA_002088945_01704; GCA_002088945_01705; GCA_002088945_01706; GCA_002088945_01708; GCA_002088945_01709; GCA_002088945_01710; GCA_002088945_01711; GCA_002088945_01712; GCA_002088945_01721; GCA_002088945_01722; GCA_002088945_01723; GCA_002088945_01724; GCA_002088945_01725; GCA_002088945_01730; GCA_002088945_01731; GCA_002088945_01732; GCA_002088945_01733; GCA_002088945_01745; GCA_002088945_01746; GCA_002088945_01748; GCA_002088945_01749; GCA_002088945_01750; GCA_002088945_01751; GCA_002088945_01752; GCA_002088945_01753; GCA_002088945_01754; GCA_002088945_01755; GCA_002088945_01756; GCA_002088945_02000; GCA_002088945_02241; GCA_002088945_02375; GCA_002088945_02376; GCA_002088945_02377; GCA_002088945_03359; GCA_002088945_03360
Mixed, incl. Helix_turn_helix, mercury resistance, and Copper ion binding: GCA_002088945_00023; GCA_002088945_00024; GCA_002088945_00025; GCA_002088945_01625; GCA_002088945_01626; GCA_002088945_01705; GCA_002088945_01706; GCA_002088945_01708; GCA_002088945_01721; GCA_002088945_01722; GCA_002088945_01723; GCA_002088945_01724; GCA_002088945_01725; GCA_002088945_01730; GCA_002088945_01731; GCA_002088945_01732; GCA_002088945_01733; GCA_002088945_01745; GCA_002088945_01746; GCA_002088945_01748; GCA_002088945_01749; GCA_002088945_01750; GCA_002088945_01751; GCA_002088945_01752; GCA_002088945_01753; GCA_002088945_01754; GCA_002088945_01755; GCA_002088945_01756; GCA_002088945_02000; GCA_002088945_02241; GCA_002088945_02375; GCA_002088945_02376; GCA_002088945_02377
Mixed, incl. Copper ion binding, and Helix_turn_helix, mercury resistance: GCA_002088945_00023; GCA_002088945_00024; GCA_002088945_00025; GCA_002088945_01625; GCA_002088945_01626; GCA_002088945_01705; GCA_002088945_01706; GCA_002088945_01708; GCA_002088945_01730; GCA_002088945_01731; GCA_002088945_01732; GCA_002088945_01733; GCA_002088945_01745; GCA_002088945_01746; GCA_002088945_01748; GCA_002088945_01749; GCA_002088945_01750; GCA_002088945_01751; GCA_002088945_01752; GCA_002088945_01753; GCA_002088945_01754; GCA_002088945_01755; GCA_002088945_01756; GCA_002088945_02000; GCA_002088945_02241; GCA_002088945_02375; GCA_002088945_02376; GCA_002088945_02377
Mixed, incl. Helix_turn_helix, mercury resistance, and Domain of unknown function (DUF305): GCA_002088945_01705; GCA_002088945_01706; GCA_002088945_01730; GCA_002088945_01731; GCA_002088945_01732; GCA_002088945_01733; GCA_002088945_01745; GCA_002088945_01746; GCA_002088945_01748; GCA_002088945_01749; GCA_002088945_01750; GCA_002088945_01751; GCA_002088945_01752; GCA_002088945_01753; GCA_002088945_01754; GCA_002088945_01755; GCA_002088945_01756; GCA_002088945_02000; GCA_002088945_02241; GCA_002088945_02375; GCA_002088945_02376; GCA_002088945_02377
Mixed, incl. Helix_turn_helix, mercury resistance, and E1-E2 ATPase: GCA_002088945_01706; GCA_002088945_01730; GCA_002088945_01731; GCA_002088945_01732; GCA_002088945_01733; GCA_002088945_01749; GCA_002088945_02000; GCA_002088945_02376
Mixed, incl. Copper ion binding, and Protein of unknown function, DUF: GCA_002088945_01745; GCA_002088945_01746; GCA_002088945_01748; GCA_002088945_01750; GCA_002088945_01751; GCA_002088945_01752; GCA_002088945_01753; GCA_002088945_01754; GCA_002088945_01755; GCA_002088945_01756
Mixed, incl. Multicopper oxidase, and Copper ion homeostasis: GCA_002088945_01746; GCA_002088945_01750; GCA_002088945_01751; GCA_002088945_01752; GCA_002088945_01753
Multicopper oxidase, and Cellular metal ion homeostasis: GCA_002088945_00023; GCA_002088945_00024; GCA_002088945_00025; GCA_002088945_01626; GCA_002088945_01708
Uncharacterized conserved protein (DUF2285), and Cation efflux family: GCA_002088945_01721; GCA_002088945_01722; GCA_002088945_01723; GCA_002088945_01724; GCA_002088945_01725
Transposase activity, and DNA integration: GCA_002088945_01703; GCA_002088945_01704; GCA_002088945_01709; GCA_002088945_01710; GCA_002088945_01711; GCA_002088945_01712; GCA_002088945_03359; GCA_002088945_03360
Mixed, incl. HlyD family secretion protein, and Outer membrane efflux protein: GCA_002088945_00194; GCA_002088945_00195; GCA_002088945_00534; GCA_002088945_00831; GCA_002088945_00832; GCA_002088945_00833; GCA_002088945_00858; GCA_002088945_00859; GCA_002088945_01612; GCA_002088945_01613; GCA_002088945_01614; GCA_002088945_01726; GCA_002088945_01727; GCA_002088945_01728; GCA_002088945_01729; GCA_002088945_01735; GCA_002088945_01736; GCA_002088945_01737; GCA_002088945_01738; GCA_002088945_01739; GCA_002088945_01740; GCA_002088945_01741; GCA_002088945_01742; GCA_002088945_02042; GCA_002088945_02789; GCA_002088945_02790; GCA_002088945_02791; GCA_002088945_02792; GCA_002088945_02793; GCA_002088945_02794; GCA_002088945_02795; GCA_002088945_03280; GCA_002088945_03282; GCA_002088945_03311; GCA_002088945_03312; GCA_002088945_03313; GCA_002088945_03314; GCA_002088945_03315; GCA_002088945_03316; GCA_002088945_03317
Mixed, incl. HlyD family secretion protein, and Outer membrane efflux protein: GCA_002088945_00194; GCA_002088945_00195; GCA_002088945_00534; GCA_002088945_00831; GCA_002088945_00832; GCA_002088945_00833; GCA_002088945_00858; GCA_002088945_00859; GCA_002088945_01612; GCA_002088945_01613; GCA_002088945_01614; GCA_002088945_01726; GCA_002088945_01727; GCA_002088945_01728; GCA_002088945_01729; GCA_002088945_01735; GCA_002088945_01736; GCA_002088945_01737; GCA_002088945_01738; GCA_002088945_01739; GCA_002088945_01740; GCA_002088945_01741; GCA_002088945_01742; GCA_002088945_02042; GCA_002088945_03311; GCA_002088945_03312; GCA_002088945_03313; GCA_002088945_03314; GCA_002088945_03315; GCA_002088945_03316; GCA_002088945_03317
Mixed, incl. Outer membrane efflux protein, and HlyD family secretion protein: GCA_002088945_00194; GCA_002088945_00195; GCA_002088945_00534; GCA_002088945_00831; GCA_002088945_00832; GCA_002088945_00833; GCA_002088945_00858; GCA_002088945_00859; GCA_002088945_01612; GCA_002088945_01613; GCA_002088945_01614; GCA_002088945_01726; GCA_002088945_01727; GCA_002088945_01728; GCA_002088945_01729; GCA_002088945_01735; GCA_002088945_01736; GCA_002088945_01737; GCA_002088945_01738; GCA_002088945_01739; GCA_002088945_01740; GCA_002088945_01741; GCA_002088945_01742
Base excision repair, and Mismatch repair: GCA_002088945_00516; GCA_002088945_00527; GCA_002088945_00608; GCA_002088945_01233; GCA_002088945_01368; GCA_002088945_01856; GCA_002088945_02234; GCA_002088945_02238; GCA_002088945_02297; GCA_002088945_02504; GCA_002088945_02582; GCA_002088945_02755; GCA_002088945_03011; GCA_002088945_03165
Mixed, incl. Outer membrane efflux protein, and HlyD family secretion protein: GCA_002088945_00194; GCA_002088945_00195; GCA_002088945_00534; GCA_002088945_00831; GCA_002088945_00832; GCA_002088945_00833; GCA_002088945_00858; GCA_002088945_00859; GCA_002088945_01612; GCA_002088945_01613; GCA_002088945_01614
Outer membrane efflux protein, and HlyD family secretion protein: GCA_002088945_00534; GCA_002088945_00858; GCA_002088945_00859; GCA_002088945_01612; GCA_002088945_01613; GCA_002088945_01614
Mismatch repair, and Nucleotide excision repair: GCA_002088945_00516; GCA_002088945_00608; GCA_002088945_01233; GCA_002088945_01368; GCA_002088945_02234; GCA_002088945_02238; GCA_002088945_02755; GCA_002088945_03011
Mixed, incl. Copper binding periplasmic protein CusF, and Outer membrane efflux protein: GCA_002088945_01737; GCA_002088945_01738; GCA_002088945_01739; GCA_002088945_01740; GCA_002088945_01741
Mixed, incl. Biotin-lipoyl like, and Nitroreductase family: GCA_002088945_03313; GCA_002088945_03314; GCA_002088945_03315; GCA_002088945_03316; GCA_002088945_03317
Mixed, incl. FtsX-like permease family, and HupE / UreJ protein: GCA_002088945_02789; GCA_002088945_02790; GCA_002088945_02791; GCA_002088945_02792; GCA_002088945_02793; GCA_002088945_02794; GCA_002088945_02795
